One subsystem of EMBL GEMs Chroococcidiopsis thermalis PCC 7203, a genome-scale metabolic model of Chroococcidiopsis thermalis PCC 7203: 4 reactions and 1 gene.
The model file names no subsystems; reactions are grouped by the subsystem or pathway that their identifiers have in BiGG, VMH, KEGG or MetaCyc, so a group may be only a fragment of its pathway.

reaction | equation | compartment | EC | gene rule | PMID
Benzoate CoA ligase | ATP + CoA + 4 H+ + Benzoate -> AMP + Diphosphate + Benzoyl-CoA | cytosol | 6.2.1.25 | WP_015155641.1 | -
Benzoylsuccinyl-CoA thiolase | CoA + 4 H+ + O-Succinylbenzoyl-CoA <-> Succinyl-CoA + Benzoyl-CoA | cytosol | - | - | -
Succinyl:4-hydroxybenzoate CoA transferase | 4-Hydroxybenzoate + Succinyl-CoA <-> Succinate + 4 hydroxybenoyl CoA | cytosol | - | - | -
4-hydroxybenzoate--coenzyme A ligase | 4-Hydroxybenzoate + ATP + CoA -> AMP + Diphosphate + 4 hydroxybenoyl CoA | cytosol | 6.2.1.27 | WP_015155641.1 | -

Subsystem: Aromatic Compound degradation